# Chromatin organisation > histone chaperone activities > histone chaperone (NASP)

Organism: Erigeron canadensis
Source: MapMan bin assignment (PLAZA 5.0)

Genes assigned to this bin (1):
- ECA232G2743

Identifier: 12.2.5
Parent bin: Chromatin organisation > histone chaperone activities
